glyphosate degradation III in Enterocloster clostridioformis
Subsystem of YL32 (AGStecher/OMM12-Resource), a genome-scale metabolic model of Enterocloster clostridioformis. It holds 6 reactions and 3 genes.

1. diphosphate phosphohydrolase, EC 3.6.1.1
   H2O + PPi => 2 Phosphate + H+  (cytosol)
   Genes: QQQ98851_1

2. Triphosphate phosphohydrolase, EC 3.6.1.1
   H2O + Triphosphate => PPi + Phosphate + H+  (cytosol)
   Genes: QQQ98851_1

3. AMP:diphosphate phospho-D-ribosyltransferase, EC 2.4.2.7
   PRPP + Adenine => PPi + H+ + AMP  (cytosol)
   Genes: QQR03571_1

4. GMP:diphosphate 5-phospho-alpha-D-ribosyltransferase, EC 2.4.2.7
   PRPP + Guanine => PPi + H+ + GMP  (cytosol)
   Genes: QQR03216_1 or QQR03571_1

5. 1-(5'-Phosphoribosyl)-5-amino-4-imidazolecarboxamide:pyrophosphate phosphoribosyltransferase, EC 2.4.2.7
   PRPP + 5-Amino-4-imidazolecarboxyamide => PPi + H+ + AICAR  (cytosol)
   Genes: QQR03571_1

6. adenine phosphoribosyltransferase, EC 2.4.2.7
   PPi + H+ + AICAR <=> PRPP + C04051  (cytosol)
   Genes: QQR03571_1

Genes: QQQ98851_1, QQR03571_1, QQR03216_1